Vancomycin resistance - Helicobacter gastrofelis
KEGG pathway hga01502
Organism: Helicobacter gastrofelis (Prokaryotes > Bacteria > Campylobacterota > Helicobacter)
Derived from the reference map by orthology, which does not show that the pathway is active here.
Only part of this genome's gene assignments is listed here.
Class: Human Diseases > Drug resistance: antimicrobial

## Genes
- mraY (NHP190012_01460): phospho-N-acetylmuramoyl-pentapeptide-transferase [K01000; EC 2.7.8.13]
- alr (NHP190012_00140): alanine racemase [K01775; EC 5.1.1.1]
- ddl (NHP190012_03050): D-alanine-D-alanine ligase [K01921; EC 6.3.2.4]
- murF (NHP190012_03030): UDP-N-acetylmuramoyl-tripeptide--D-alanyl-D-alanine ligase [K01929; EC 6.3.2.10]
- murG (NHP190012_15380): UDP-N-acetylglucosamine--N-acetylmuramyl-(pentapeptide) pyrophosphoryl-undecaprenol N-acetylglucosamine transferase [K02563; EC 2.4.1.227]
